L-tyrosine biosynthesis in Colwellia chukchiensis

Class: Amino-acid biosynthesis. Proteins placed by automatic annotation (unreviewed entries).

Other members. Genes: SAMN05216262_101563 (A0A1H7HPK3)
